Organism: Cyanidioschyzon merolae
Source: MapMan bin assignment (Mercator4 X4, Ensembl Plants 39)

Genes assigned to this bin (1):
- petF (ferredoxin)

MapMan bin: Photosynthesis > photophosphorylation > linear electron flow > ferredoxin electron carrier
Identifier: 1.1.5.1
Parent bin: Photosynthesis > photophosphorylation > linear electron flow
